A KEGG organism pathway
Organism: Escherichia coli BL21(DE3) (Prokaryotes > Bacteria > Enterobacteria > Escherichia)
Projected from a reference pathway through KEGG orthologs, so not all of it need apply to this organism.

[Reaction sequence 1]
1. L-Aspartate => 4-Phospho-L-aspartate. ATP + L-Aspartate <=> ADP + 4-Phospho-L-aspartate (R00480, EC 2.7.2.4). Catalysed by aspartate kinase: lysC (B21_03856); bifunctional aspartokinase / homoserine dehydrogenase 1: thrA (B21_00002); bifunctional aspartokinase / homoserine dehydrogenase 2: metL (B21_03775).
2. 4-Phospho-L-aspartate => L-Aspartate 4-semialdehyde. L-Aspartate 4-semialdehyde + Orthophosphate + NADP+ <=> 4-Phospho-L-aspartate + NADPH + H+ (R02291, EC 1.2.1.11). Catalysed by aspartate-semialdehyde dehydrogenase: asd (B21_03238).
3. L-Aspartate 4-semialdehyde <=> L-Homoserine. L-Homoserine + NAD+ <=> L-Aspartate 4-semialdehyde + NADH + H+ (R01773, EC 1.1.1.3). Catalysed by bifunctional aspartokinase / homoserine dehydrogenase 1: thrA; bifunctional aspartokinase / homoserine dehydrogenase 2: metL. Alternatively: L-Homoserine + NADP+ <=> L-Aspartate 4-semialdehyde + NADPH + H+ (R01775, EC 1.1.1.3). Catalysed by bifunctional aspartokinase / homoserine dehydrogenase 1: thrA; bifunctional aspartokinase / homoserine dehydrogenase 2: metL.
4. L-Homoserine => O-Phospho-L-homoserine. ATP + L-Homoserine <=> ADP + O-Phospho-L-homoserine (R01771, EC 2.7.1.39). Catalysed by homoserine kinase: thrB (B21_00003).
5. O-Phospho-L-homoserine => L-Threonine. O-Phospho-L-homoserine + H2O <=> L-Threonine + Orthophosphate (R01466, EC 4.2.3.1). Catalysed by threonine synthase: thrC (B21_00004).

[Reaction sequence 2]
1. 3-Phospho-D-glycerate <=> 3-Phosphonooxypyruvate. 3-Phospho-D-glycerate + NAD+ <=> 3-Phosphonooxypyruvate + NADH + H+ (R01513, EC 1.1.1.95). Catalysed by D-3-phosphoglycerate dehydrogenase / 2-oxoglutarate reductase: serA (B21_02707).
2. 3-Phosphonooxypyruvate <=> O-Phospho-L-serine. O-Phospho-L-serine + 2-Oxoglutarate <=> 3-Phosphonooxypyruvate + L-Glutamate (R04173, EC 2.6.1.52). Catalysed by phosphoserine aminotransferase: serC (B21_00918).
3. O-Phospho-L-serine => L-Serine. O-Phospho-L-serine + H2O <=> L-Serine + Orthophosphate (R00582, EC 3.1.3.3). Catalysed by phosphoserine phosphatase: serB (B21_04229).

[Reaction sequence 3]
1. Choline => Betaine aldehyde. Choline + Acceptor <=> Betaine aldehyde + Reduced acceptor (R01025, EC 1.1.99.1). Catalysed by choline dehydrogenase: betA (B21_00270).
2. Betaine aldehyde => Betaine. Betaine aldehyde + NAD+ + H2O <=> Betaine + NADH + 2 H+ (R02565, EC 1.2.1.8). Catalysed by betaine-aldehyde dehydrogenase: betB (B21_00271). Alternatively: Betaine aldehyde + NADP+ + H2O <=> Betaine + NADPH + 2 H+ (R02566, EC 1.2.1.8). Catalysed by betaine-aldehyde dehydrogenase: betB.

[Reaction sequence 4]
1. Glycine + Lipoylprotein <=> [Protein]-S8-aminomethyldihydrolipoyllysine + CO2 (R03425, EC 1.4.4.2). Catalysed by glycine cleavage system P protein (glycine dehydrogenase): gcvP (B21_02698).
2. [Protein]-S8-aminomethyldihydrolipoyllysine + Tetrahydrofolate <=> Dihydrolipoylprotein + 5,10-Methylenetetrahydrofolate + Ammonia (R04125, EC 2.1.2.10). Catalysed by glycine cleavage system T protein (aminomethyltransferase): gcvT (B21_02700).
3. Dihydrolipoylprotein => Lipoylprotein. Dihydrolipoylprotein + NAD+ <=> Lipoylprotein + NADH + H+ (R03815, EC 1.8.1.4). Catalysed by dihydrolipoyl dehydrogenase: lpd (B21_00114).
4. From the substrate of step 2: Glycine + Tetrahydrofolate => Ammonia + 5,10-Methylenetetrahydrofolate. Glycine + Tetrahydrofolate + NAD+ <=> 5,10-Methylenetetrahydrofolate + Ammonia + CO2 + NADH + H+ (R01221, EC 1.4.1.27). Catalysed by glycine cleavage system P protein (glycine dehydrogenase): gcvP; dihydrolipoyl dehydrogenase: lpd; glycine cleavage system T protein (aminomethyltransferase): gcvT; glycine cleavage system H protein: gcvH (B21_02699).

[Further reactions]
  Glycine <=> L-Serine. 5,10-Methylenetetrahydrofolate + Glycine + H2O <=> Tetrahydrofolate + L-Serine (R00945, EC 2.1.2.1). Catalysed by glycine hydroxymethyltransferase: glyA (B21_02407).
  L-Serine => Pyruvate. L-Serine <=> Pyruvate + Ammonia (R00220, EC 4.3.1.17, 4.3.1.19). Catalysed by L-serine dehydratase: sdaA (B21_01772), sdaB (B21_02604), tdcG (B21_02930); threonine dehydratase: tdcB (B21_02935), ilvA (B21_03599).
  L-Threonine <=> Glycine. L-Threonine <=> Glycine + Acetaldehyde (R00751, EC 4.1.2.48). Catalysed by threonine aldolase: ltaE (B21_00881).
  Glycine <=> L-2-Amino-3-oxobutanoic acid. Acetyl-CoA + Glycine <=> CoA + L-2-Amino-3-oxobutanoic acid (R00371, EC 2.3.1.29). Catalysed by glycine C-acetyltransferase: kbl (B21_03426).
  Glycine <=> L-Allothreonine. L-Allothreonine <=> Glycine + Acetaldehyde (R06171, EC 4.1.2.48). Catalysed by threonine aldolase: ltaE.
  L-Allothreonine => L-2-Amino-3-oxobutanoic acid. L-Allothreonine + NADP+ <=> L-2-Amino-3-oxobutanoic acid + NADPH + H+ (R10851, EC 1.1.1.381). Catalysed by 3-hydroxy acid dehydrogenase / malonic semialdehyde reductase: ydfG (B21_01509).
  L-Threonine => 2-Oxobutanoate. L-Threonine <=> 2-Oxobutanoate + Ammonia (R00996, EC 4.3.1.19). Catalysed by threonine dehydratase: tdcB, ilvA.
  L-Threonine => L-2-Amino-3-oxobutanoic acid. L-Threonine + NAD+ <=> L-2-Amino-3-oxobutanoic acid + NADH + H+ (R01465, EC 1.1.1.103). Catalysed by threonine 3-dehydrogenase: tdh (B21_03425).
  L-Serine <=> D-Serine (R00589, EC 5.1.1.10). Catalysed by amino-acid racemase: ygeA (B21_02649).
  D-Serine <=> Pyruvate. D-Serine <=> Pyruvate + Ammonia (R00221, EC 4.3.1.18). Catalysed by D-serine dehydratase: dsdA (B21_02237).
  L-Serine => Phosphatidylserine. CDP-diacylglycerol + L-Serine <=> CMP + Phosphatidylserine (R01800, EC 2.7.8.8). Catalysed by CDP-diacylglycerol---serine O-phosphatidyltransferase: pssA (B21_02443).
  L-Serine => L-Tryptophan. L-Serine + Indoleglycerol phosphate <=> L-Tryptophan + D-Glyceraldehyde 3-phosphate + H2O (R02722, EC 4.2.1.20). Catalysed by tryptophan synthase alpha chain: trpA (B21_01244); tryptophan synthase beta chain: trpB (B21_01245).
  D-Glycerate <=> Hydroxypyruvate. D-Glycerate + NAD+ <=> Hydroxypyruvate + NADH + H+ (R01388, EC 1.1.1.81). Catalysed by glyoxylate/hydroxypyruvate/2-ketogluconate reductase: ghrB (B21_03354); glyoxylate/hydroxypyruvate reductase: ghrA (B21_01037).
  D-Glycerate <=> Hydroxypyruvate. D-Glycerate + NADP+ <=> Hydroxypyruvate + NADPH + H+ (R01392, EC 1.1.1.79, 1.1.1.81). Catalysed by glyoxylate/hydroxypyruvate/2-ketogluconate reductase: ghrB; glyoxylate/hydroxypyruvate reductase: ghrA.
  D-Glycerate => 2-Phospho-D-glycerate. D-Glycerate + ATP <=> 2-Phospho-D-glycerate + ADP (R08572, EC 2.7.1.165). Catalysed by glycerate 2-kinase: glxK (B21_00469), garK (B21_02940).
  2-Phospho-D-glycerate <=> 3-Phospho-D-glycerate (R01518, EC 5.4.2.11, 5.4.2.12). Catalysed by 2,3-bisphosphoglycerate-dependent phosphoglycerate mutase: gpmA (B21_00697); 2,3-bisphosphoglycerate-independent phosphoglycerate mutase: gpmM (B21_03421); 2,3-bisphosphoglycerate-dependent phosphoglycerate mutase: ytjC (B21_04236).

[Compounds on the reference map, across all species]
CO2; Ammonia; Pyruvate; Glycine; Glyoxylate; L-Aspartate; L-Serine; L-Tryptophan; L-Cysteine; Tetrahydrofolate; 2-Oxobutanoate; Choline; 5,10-Methylenetetrahydrofolate; Hydroxypyruvate; L-Threonine; 3-Phospho-D-glycerate; Sarcosine; D-Glycerate; L-Homoserine; Creatine; 5-Aminolevulinate; L-Aspartate 4-semialdehyde; Methylglyoxal; Betaine aldehyde; Guanidinoacetate; 2-Phospho-D-glycerate; Betaine; D-Serine; 1,3-Diaminopropane; O-Phospho-L-serine; N,N-Dimethylglycine; O-Phospho-L-homoserine; [Protein]-S8-aminomethyldihydrolipoyllysine; Aminoacetone; Lipoylprotein; L-Cystathionine; Phosphatidylserine; Dihydrolipoylprotein; 4-Phospho-L-aspartate; (R)-1-Aminopropan-2-ol; 3-Phosphonooxypyruvate; L-2,4-Diaminobutanoate; L-2-Amino-3-oxobutanoic acid; L-Allothreonine; Ectoine; N(gamma)-Acetyldiaminobutyrate; 5-Hydroxyectoine; N(alpha)-Acetyl-L-2,4-diaminobutyrate

The pathway described above: Glycine, serine and threonine metabolism - Escherichia coli BL21(DE3)
KEGG pathway ebe00260
Class: Metabolism > Amino acid metabolism

Serine is derived from 3-phospho-D-glycerate, an intermediate of glycolysis, and glycine is derived from serine. Threonine is an essential amino acid, which animals cannot synthesize. In bacteria and plants, threonine is derived from aspartate.

[Modules complete in this genome]
  Serine biosynthesis, glycerate-3P => serine (M00020)
  Threonine biosynthesis, aspartate => homoserine => threonine (M00018)
  Betaine biosynthesis, choline => betaine (M00555)
  Glycine cleavage system (M00621)

[Related pathways]
  Glycolysis / Gluconeogenesis; Citrate cycle (TCA cycle); Purine metabolism; Alanine, aspartate and glutamate metabolism; Cysteine and methionine metabolism; Valine, leucine and isoleucine biosynthesis; Lysine biosynthesis; Arginine and proline metabolism; Cyanoamino acid metabolism; D-Amino acid metabolism; Glycerophospholipid metabolism; Sphingolipid metabolism; Pyruvate metabolism; Glyoxylate and dicarboxylate metabolism; Propanoate metabolism; Methane metabolism; Porphyrin metabolism; Sulfur metabolism
